Organism: Setaria viridis
Source: MapMan bin assignment (PLAZA 5.0)

Genes assigned to this bin (1):
- LOC117850729 (gamma-glutamyl hydrolase 2)

MapMan bin: Coenzyme metabolism > tetrahydrofolate metabolism > gamma-glutamyl hydrolase (GGH)
Identifier: 7.5.8
Parent bin: Coenzyme metabolism > tetrahydrofolate metabolism
